Glycerol degradation via glycerol kinase pathway in Limosilactobacillus albertensis

Class: Polyol metabolism. Proteins placed by automatic annotation (unreviewed entries).

Sub-pathway: sn-glycerol 3-phosphate from glycerol
Step 1 of 1: glycerol kinase (EC 2.7.1.30). Genes: glpK (H5S40_08535, A0A7W3Y977)
  glycerol + ATP = sn-glycerol 3-phosphate + ADP + H(+) [RHEA:21644]
